One subsystem of Gut microbiome atlas model msp_0549, a genome-scale metabolic model of unclassified Prevotella (metagenomic species pangenome msp_0549): 13 reactions.
The model file names no subsystems; reactions are grouped by the subsystem or pathway that their identifiers have in BiGG, VMH, KEGG or MetaCyc, so a group may be only a fragment of its pathway.

reaction | equation | compartment | EC | gene rule | PMID
2-Acetolactate pyruvate-lyase (carboxylating) | 2 Pyruvate + H+ => CO2 + ALCTT | cytosol | 2.2.1.6, 4.1.3.18 | - | -
2,3-Dihydroxy-3-methylbutanoate:NADP+ oxidoreductase (isomerizing) | NADPH + H+ + ALCTT => NADP + 2,3-Dihydroxy-isovalerate | cytosol | 1.1.1.86 | - | -
2,3-Dihydroxy-3-methylbutanoate hydro-lyase | 2,3-Dihydroxy-isovalerate => H2O + 3-Methyl-2-oxobutanoate | cytosol | 4.2.1.9 | - | -
5,10-Methylenetetrahydrofolate:3-methyl-2-oxobutanoate | H2O + 3-Methyl-2-oxobutanoate + 5-10-Methylenetetrahydrofolate <=> Tetrahydrofolate + 2-Dehydropantoate | cytosol | 2.1.2.11 | - | -
ATP:pantothenate 4'-phosphotransferase | ATP + Pantetheine => ADP + Phosphopantetheine | cytosol | 2.7.1.33, 2.7.1.34 | - | -
ATP:pantetheine-4'-phosphate adenylyltransferase | ATP + Phosphopantetheine <=> PPi + Dephospho-CoA | cytosol | 2.7.7.3 | - | -
ATP:dephospho-CoA 3'-phosphotransferase | ATP + Dephospho-CoA => ADP + CoA | cytosol | 2.7.1.24 | - | -
Dephospho-CoA nucleotidohydrolase | H2O + Dephospho-CoA => AMP + Phosphopantetheine | cytosol | 3.6.1.9 | - | -
ATP:pantothenate 4'-phosphotransferase | ATP + N-Pantothenoylcysteine <=> ADP + (R)-4'-Phosphopantothenoyl-L-cysteine | cytosol | 2.7.1.33 | - | -
N-[(R)-4'-Phosphopantothenoyl]-L-cysteine carboxy-lyase | H+ + (R)-4'-Phosphopantothenoyl-L-cysteine => CO2 + Phosphopantetheine | cytosol | 4.1.1.36 | - | -
CoA:apo-[acyl-carrier-protein] pantetheinephosphotransferase | CoA + apo-ACP => Adenosine 3-5-bisphosphate + ACP | cytosol | 2.7.8.7 | - | -
ATP:pantothenate 4'-phosphotransferase | ATP + PAN => ADP + 4-phosphopantothenate | cytosol | 2.7.1.33 | - | -
phosphopantothenate-cysteine ligase | CTP + L-Cysteine + 4-phosphopantothenate => PPi + CMP + (R)-4'-Phosphopantothenoyl-L-cysteine | cytosol | 6.3.2.5 | - | -

Subsystem: Pantothenate and CoA biosynthesis